Protein ubiquitination in Necator americanus

Class: Protein modification. Proteins placed by automatic annotation (unreviewed entries).

Other members. Genes: NECAME_15615 (W2SGQ5), NECAME_15559 (W2SJ55), NECAME_15560 (W2SJH7), NECAME_05028 (W2SK37), NECAME_05029 (W2SM69), NECAME_14860 (W2SN99), NECAME_04660 (W2SNV5), NECAME_14768 (W2SNZ9), NECAME_00895 (W2SQR1), NECAME_13981 (W2SQT8), NECAME_13980 (W2SRE7), NECAME_04283 (W2SYA9), NECAME_13165 (W2SZL5), NECAME_11618 (W2T4N5), NECAME_11448 (W2T5D0), NECAME_03033 (W2T9J4), NECAME_10240 (W2TBP0), NECAME_09993 (W2TD87), NECAME_02564 (W2TEY0), NECAME_09377 (W2TG20), NECAME_08587 (W2TI95), NECAME_07456 (W2TNK2), NECAME_07631 (W2TPQ2), NECAME_17318 (W2TQK0), NECAME_01579 (W2TRR7), NECAME_07064 (W2TSL9), NECAME_06601 (W2TTS7), NECAME_06616 (W2TV26)
